A KEGG organism pathway
Organism: Talpa occidentalis (Iberian mole) (Eukaryotes > Animals > Mammals > Eulipotyphla)
Derived from the reference map by orthology, which does not show that the pathway is active here.

[Genes]
  FUT8 (119239196): alpha-(1,6)-fucosyltransferase [K00717; EC 2.4.1.68]
  B3GNT2 (119258987): N-acetyllactosaminide beta-1,3-N-acetylglucosaminyltransferase 2 [K00741; EC 2.4.1.149]
  ST3GAL1 (119237524): CMP-N-acetylneuraminate-beta-galactosamide- alpha-2,3-sialyltransferase 1 [K00780; EC 2.4.3.2, 2.4.3.4]
  ST3GAL3 (119236385): CMP-N-acetylneuraminate-beta-1,4-galactoside alpha-2,3-sialyltransferase isoform X1 [K00781; EC 2.4.3.6]
  CHST1 (119255329): carbohydrate sulfotransferase 1 [K01022; EC 2.8.2.21]
  ST3GAL2 (119249059): CMP-N-acetylneuraminate-beta-galactosamide- alpha-2,3-sialyltransferase 2 isoform X1 [K03368; EC 2.4.3.2, 2.4.3.4]
  CHST2 (119257696): carbohydrate 6-sulfotransferase 2 [K04745; EC 2.8.2.-]
  CHST4 (119249039): carbohydrate 6-sulfotransferase 4 [K04746; EC 2.8.2.-]
  B4GALT1 (119232854): beta-1,4-galactosyltransferase 1 isoform X2 [K07966; EC 2.4.1.22, 2.4.1.90, 2.4.1.38, 2.4.1.-]
  B4GALT2 (119235997): beta-1,4-galactosyltransferase 2 [K07967; EC 2.4.1.22, 2.4.1.90, 2.4.1.38, 2.4.1.-]
  B4GALT3 (119241378): beta-1,4-galactosyltransferase 3 [K07968; EC 2.4.1.90, 2.4.1.38, 2.4.1.-]
  B4GALT4 (119257499): beta-1,4-galactosyltransferase 4 [K07969; EC 2.4.1.90, 2.4.1.275, 2.4.1.-]
  B3GNT7 (119256301): beta-1,3-N-acetylglucosaminyltransferase 7 [K09664; EC 2.4.1.-]
  119250375: carbohydrate 6-sulfotransferase 6 [K09671; EC 2.8.2.-]

Name of this pathway: Glycosaminoglycan biosynthesis - keratan sulfate - Talpa occidentalis (Iberian mole)
KEGG pathway tod00533
Class: Metabolism > Glycan biosynthesis and metabolism
